RNA polymerase in Herbiconiux SALV-R1

Genome GCF_013113715.1 (Actinomycetota); 6 of 16 orthologous groups present.

- RpoA, DNA-directed RNA polymerase, alpha subunit/40 kD subunit (COG0202): HL652_RS01340 (WP_171703641.1, 329 aa)
- RpoB, DNA-directed RNA polymerase, beta subunit/140 kD subunit (COG0085): HL652_RS01095 (WP_171703591.1, 1162 aa)
- RpoC, DNA-directed RNA polymerase, beta' subunit/160 kD subunit (COG0086): HL652_RS01100 (WP_171703592.1, 1292 aa)
- RpoD, DNA-directed RNA polymerase, sigma subunit (sigma70/sigma32) (COG0568): HL652_RS08475 (WP_171704930.1, 438 aa), HL652_RS18445 (WP_171706664.1, 324 aa)
- RpoE, DNA-directed RNA polymerase specialized sigma subunit, sigma24 family (COG1595): HL652_RS09395 (WP_171705091.1, 211 aa), HL652_RS11020 (WP_171705359.1, 168 aa), HL652_RS15040 (WP_171706060.1, 188 aa), HL652_RS17305 (WP_171707430.1, 320 aa), HL652_RS18030 (WP_253743430.1, 188 aa), HL652_RS20810 (WP_171707071.1, 196 aa)
- RpoZ, DNA-directed RNA polymerase, subunit K/omega (COG1758): HL652_RS08125 (WP_171704868.1, 87 aa)
Not found in this genome: RpoE (COG3343), RpoEps (COG5503), RpoF (COG1460), RpoN (COG1508), FliA (COG1191), RPB5 (COG2012), RPB7 (COG1095), RPB9 (COG1594), RPB11 (COG1761), RPC10 (COG1996)
